Vitamin B6 metabolism in Aeromonas veronii AVNIH1
Subsystem of AGORA2 Aeromonas veronii AVNIH1, a genome-scale metabolic model of Aeromonas veronii AVNIH1, version 2.01. It holds 13 reactions and 10 genes.

reaction | equation | compartment | EC | gene rule | PMID
Erythrose 4-phosphate dehydrogenase | D-Erythrose 4-phosphate + Water + Nicotinamide adenine dinucleotide <=> 4-Phospho-D-erythronate + 2 proton + Nicotinamide adenine dinucleotide - reduced | cytosol | 1.2.1.72 | Aeromonas_veronii_AVNIH1__.RAST.CDS.3308 or Aeromonas_veronii_AVNIH1__.RAST.CDS.3449 | -
Erythronate 4-phosphate (4per) dehydrogenase | 4-Phospho-D-erythronate + Nicotinamide adenine dinucleotide <=> proton + Nicotinamide adenine dinucleotide - reduced + 2-Oxo-3-hydroxy-4-phosphobutanoate | cytosol | 1.1.1.290 | Aeromonas_veronii_AVNIH1__.RAST.CDS.888 | -
O-Phospho-4-hydroxy-L-threonine:2-oxoglutarate aminotransferase | L-glutamate + 2-Oxo-3-hydroxy-4-phosphobutanoate <=> 2-Oxoglutarate + O-Phospho-4-hydroxy-L-threonine | cytosol | 2.6.1.52 | Aeromonas_veronii_AVNIH1__.RAST.CDS.694 | -
4-Hydroxy-L-threonine synthase | Water + O-Phospho-4-hydroxy-L-threonine => 4-Hydroxy-L-threonine + hydrogenphosphate | cytosol | 4.2.3.1 | Aeromonas_veronii_AVNIH1__.RAST.CDS.1268 | -
NAD-dependent threonine 4-phosphate dehydrogenase | Nicotinamide adenine dinucleotide + O-Phospho-4-hydroxy-L-threonine <=> 2-Amino-3-oxo-4-phosphonooxybutyrate + proton + Nicotinamide adenine dinucleotide - reduced | cytosol | 1.1.1.262 | Aeromonas_veronii_AVNIH1__.RAST.CDS.1815 | -
pyridoxine 5-phosphate synthase | 3-Amino-2-oxopropyl phosphate + 1-deoxy-D-xylulose 5-phosphate => 2 Water + proton + Pyridoxine 5-phosphate + hydrogenphosphate | cytosol | 2.6.99.2 | Aeromonas_veronii_AVNIH1__.RAST.CDS.3473 | -
Pyridoxine 5-Phosphate Oxidase | O2 + Pyridoxine 5-phosphate => Hydrogen peroxide + Pyridoxal 5-phosphate | cytosol | 1.4.3.5 | Aeromonas_veronii_AVNIH1__.RAST.CDS.3847 | -
pyridoxine 5-phosphate oxidase (anaerboic | Nicotinamide adenine dinucleotide + Pyridoxine 5-phosphate => proton + Nicotinamide adenine dinucleotide - reduced + Pyridoxal 5-phosphate | cytosol | 1.4.3.5 | - | -
Pyridoxine biosynthesis glutamine amidotransferase | Glyceraldehyde 3-phosphate + L-glutamine + D-ribulose 5-phosphate(2-) => L-glutamate + 3 Water + proton + hydrogenphosphate + Pyridoxal 5-phosphate | cytosol | 2.4.2.- | - | -
Pyridoxamine Kinase | ATP + Pyridoxamine => ADP + proton + Pyridoxamine 5-phosphate | cytosol | 2.7.1.35 | Aeromonas_veronii_AVNIH1__.RAST.CDS.1472 or Aeromonas_veronii_AVNIH1__.RAST.CDS.107 | -
Pyridoxamine 5-Phosphate Oxidase | Water + O2 + Pyridoxamine 5-phosphate => Hydrogen peroxide + Ammonium + Pyridoxal 5-phosphate | cytosol | 1.4.3.5 | Aeromonas_veronii_AVNIH1__.RAST.CDS.3847 | -
Pyridoxal Kinase | ATP + Pyridoxal => ADP + proton + Pyridoxal 5-phosphate | cytosol | 2.7.1.35 | Aeromonas_veronii_AVNIH1__.RAST.CDS.1472 or Aeromonas_veronii_AVNIH1__.RAST.CDS.107 | -
Pyridoxine Kinase | ATP + Pyridoxine => ADP + proton + Pyridoxine 5-phosphate | cytosol | 2.7.1.35 | Aeromonas_veronii_AVNIH1__.RAST.CDS.1472 or Aeromonas_veronii_AVNIH1__.RAST.CDS.107 | -

Genes: Aeromonas_veronii_AVNIH1__.RAST.CDS.1268, Aeromonas_veronii_AVNIH1__.RAST.CDS.3308, Aeromonas_veronii_AVNIH1__.RAST.CDS.3449, Aeromonas_veronii_AVNIH1__.RAST.CDS.694, Aeromonas_veronii_AVNIH1__.RAST.CDS.3847, Aeromonas_veronii_AVNIH1__.RAST.CDS.3473, Aeromonas_veronii_AVNIH1__.RAST.CDS.888, Aeromonas_veronii_AVNIH1__.RAST.CDS.1815, Aeromonas_veronii_AVNIH1__.RAST.CDS.1472, Aeromonas_veronii_AVNIH1__.RAST.CDS.107